L-alanine degradation via dehydrogenase pathway in Streptomyces carminius

Class: Amino-acid degradation. Proteins placed by automatic annotation (unreviewed entries).

Sub-pathway: NH(3) and pyruvate from L-alanine
Step 1 of 1: alanine dehydrogenase (EC 1.4.1.1). Genes: ald (CUT44_24445, A0A2M8LSA9)
  L-alanine + NAD(+) + H2O = pyruvate + NH4(+) + NADH + H(+) [RHEA:18405]
